Organism: Zoogloea ramigera. Proteins placed by automatic annotation (unreviewed entries).

Sub-pathway: L-tryptophan from chorismate
Step 1 of 5: anthranilate synthase (EC 4.1.3.27). Genes: trpE (ZRA01_33360, A0A4Y4D107)
  chorismate + L-glutamine = anthranilate + pyruvate + L-glutamate + H(+) [RHEA:21732]
Step 2 of 5: anthranilate phosphoribosyltransferase (EC 2.4.2.18). Genes: trpD (ZRA01_33390, A0A4Y4CY79)
  N-(5-phospho-beta-D-ribosyl)anthranilate + diphosphate = 5-phospho-alpha-D-ribose 1-diphosphate + anthranilate [RHEA:11768]
Step 3 of 5: phosphoribosylanthranilate isomerase (EC 5.3.1.24). Genes: trpF (ZRA01_05970, A0A4Y4CST7)
  N-(5-phospho-beta-D-ribosyl)anthranilate = 1-(2-carboxyphenylamino)-1-deoxy-D-ribulose 5-phosphate [RHEA:21540]
Step 4 of 5: indole-3-glycerol-phosphate synthase (EC 4.1.1.48). Genes: trpC (ZRA01_33400, A0A4Y4D1W8)
  1-(2-carboxyphenylamino)-1-deoxy-D-ribulose 5-phosphate + H(+) = (1S,2R)-1-C-(indol-3-yl)glycerol 3-phosphate + CO2 + H2O [RHEA:23476]
Step 5 of 5: tryptophan synthase (EC 4.2.1.20). Genes: trpB_1 (ZRA01_05980, A0A4Y4CNL3), trpA (ZRA01_05990, A0A4Y4CQE2), trpB_2 (ZRA01_29530, A0A4Y4D292)
  (1S,2R)-1-C-(indol-3-yl)glycerol 3-phosphate + L-serine = D-glyceraldehyde 3-phosphate + L-tryptophan + H2O [RHEA:10532]

Pathway: L-tryptophan biosynthesis (amino-acid biosynthesis) in Zoogloea ramigera.
